Pathway: Aminobenzoate degradation - Burkholderia contaminans
KEGG pathway bcon00627
Organism: Burkholderia contaminans (Prokaryotes > Bacteria > Betaproteobacteria > Burkholderia)
Genes are placed on KEGG's reference pathway by orthology. The organism may not use every step.
Class: Metabolism > Xenobiotics biodegradation and metabolism

Anthranilate degradation, anthranilate => catechol (module M00637, complete in this genome):
Step 1: Anthranilate => Catechol. Anthranilate + Oxygen + NADH + H+ <=> Catechol + Ammonia + CO2 + NAD+ (R00823, EC 1.14.12.1). Catalysed by anthranilate 1,2-dioxygenase large subunit: NL30_21760; anthranilate 1,2-dioxygenase small subunit: NL30_21755; anthranilate 1,2-dioxygenase ferredoxin component: NL30_21750; anthranilate 1,2-dioxygenase ferredoxin reductase component: NL30_21745. Alternatively: Anthranilate + Oxygen + NADPH + H+ <=> Catechol + Ammonia + CO2 + NADP+ (R00825, EC 1.14.12.1). Catalysed by anthranilate 1,2-dioxygenase large subunit: NL30_21760; anthranilate 1,2-dioxygenase small subunit: NL30_21755; anthranilate 1,2-dioxygenase ferredoxin component: NL30_21750; anthranilate 1,2-dioxygenase ferredoxin reductase component: NL30_21745.

Further reactions:
Anthranilate => Anthraniloyl-CoA. ATP + Anthranilate + CoA <=> AMP + Diphosphate + Anthraniloyl-CoA (R00982, EC 6.2.1.32). Catalysed by 2-aminobenzoate-CoA ligase: NL30_31545.
Benzoyl phosphate => Benzoate. Benzoyl phosphate + H2O <=> Benzoate + Orthophosphate (R01421, EC 3.6.1.7). Catalysed by acylphosphatase: NL30_17545.
4-Hydroxy-3-methoxy-benzaldehyde => Vanillate. 4-Hydroxy-3-methoxy-benzaldehyde + NAD+ + H2O <=> Vanillate + NADH + H+ (R05699, EC 1.2.1.67). Catalysed by vanillin dehydrogenase: NL30_17805.
Vanillate => 3,4-Dihydroxybenzoate. Vanillate + Oxygen + NADH + H+ <=> 3,4-Dihydroxybenzoate + NAD+ + H2O + Formaldehyde (R05274, EC 1.14.13.82). Catalysed by vanillate monooxygenase: NL30_16005; vanillate monooxygenase ferredoxin subunit: NL30_16010.
4-Hydroxybenzaldehyde => 4-Hydroxybenzoate. 4-Hydroxybenzaldehyde + NAD+ + H2O <=> 4-Hydroxybenzoate + NADH + H+ (R01293, EC 1.2.1.28). Catalysed by benzaldehyde dehydrogenase (NAD): NL30_25995, NL30_24440.
4-Hydroxyphenylglyoxylate => 4-Hydroxybenzaldehyde. 4-Hydroxyphenylglyoxylate <=> 4-Hydroxybenzaldehyde + CO2 (R02672, EC 4.1.1.7). Catalysed by benzoylformate decarboxylase: NL30_26000.
Parathion => Paraoxon. Parathion + [Reduced NADPH---hemoprotein reductase] + Oxygen <=> Paraoxon + [Oxidized NADPH---hemoprotein reductase] + Sulfur + H2O (R05259, EC 1.14.14.1). Catalysed by cytochrome P450 / NADPH-cytochrome P450 reductase: NL30_31780.
alpha-Oxo-benzeneacetic acid => Benzaldehyde. alpha-Oxo-benzeneacetic acid <=> Benzaldehyde + CO2 (R01764, EC 4.1.1.7). Catalysed by benzoylformate decarboxylase: NL30_26000.
Benzaldehyde => Benzoate. Benzaldehyde + NAD+ + H2O <=> Benzoate + NADH + H+ (R01419, EC 1.2.1.28). Catalysed by benzaldehyde dehydrogenase (NAD): NL30_25995, NL30_24440.
Phenol => 4-Hydroxybenzoate. 4-Hydroxybenzoate <=> Phenol + CO2 (R01238, EC 4.1.1.61). Catalysed by flavin prenyltransferase: NL30_20275.
Crotonoyl-CoA => (S)-3-Hydroxybutanoyl-CoA. (S)-3-Hydroxybutanoyl-CoA <=> Crotonoyl-CoA + H2O (R03026, EC 4.2.1.17). Catalysed by enoyl-CoA hydratase: NL30_20465.
Thiobenzamide => Thiobenzamide S-oxide. Thiobenzamide + Oxygen + NADPH + H+ <=> Thiobenzamide S-oxide + NADP+ + H2O (R07836, EC 1.14.13.-). Catalysed by monooxygenase: NL30_31930, NL30_22380.
Thiobenzamide S-oxide => Thiobenzamide S,S-dioxide. Thiobenzamide S-oxide + NADPH + H+ + Oxygen <=> Thiobenzamide S,S-dioxide + NADP+ + H2O (R07837, EC 1.14.13.-). Catalysed by monooxygenase: NL30_31930, NL30_22380.
Benzonitrile => Benzoate. Benzonitrile + 2 H2O <=> Benzoate + Ammonia (R05591, EC 3.5.5.1). Catalysed by nitrilase: NL30_20595.
Benzonitrile => Benzamide. Benzonitrile + H2O <=> Benzamide (R05596, EC 4.2.1.84). Catalysed by nitrile hydratase subunit alpha: NL30_05555; nitrile hydratase subunit beta: NL30_05560.
Benzamide => Benzoate. Benzamide + H2O <=> Benzoate + Ammonia (R05590, EC 3.5.1.4). Catalysed by amidase: NL30_18495, NL30_23060, NL30_05540, NL30_02900, NL30_26385, NL30_33905, NL30_22645.

Modules complete in this genome:
Anthranilate degradation, anthranilate => catechol (M00637)
